EMBL GEMs Bradyrhizobium erythrophlei GAS478: Reactions with no subsystem
Organism: Bradyrhizobium erythrophlei GAS478
23 reactions and 17 genes.

- NAD+ + 1-Propanol ⇌ H+ + NADH + Propanal in the cytosol. Alcohol dehydrogenase (propanol) (EC 1.1.1.202), encoded by WP_074274192.1 or WP_074277798.1.
- 4-Carboxymuconolactone → CO2 + H+ + 5-Oxo-4,5-dihydrofuran-2-acetate in the cytosol. 4 carboxymuconolactone decarboxylase (EC 4.1.1.44), encoded by WP_074281527.1.
- L-Homocysteine + L-Serine → H2O + L Cystathionine in the cytosol. Cystathionine b synthase, no gene assigned.
- H2O + L Cystathionine → 2-Oxobutanoate + L-Cysteine + Ammonium in the cytosol. Cystathionine g lyase, encoded by WP_074281537.1.
- L-Cysteine + H+ + NADPH → L-Alanine + Hydrogen sulfide + NADP+ in the cytosol. Cysteine lyase (nadph), encoded by WP_074274892.1.
- 0.000215957 10-Formyltetrahydrofolate + 0.497466 L-Alanine + 0.000215957 S-Adenosyl-L-methionine + 0.286451 L-Arginine + 0.233442 L-Asparagine + 0.233442 L-Aspartate + 52.4155 ATP + 0.00504062 Calcium + 0.00504062 Chloride + 0.000557809 CoA + 9.68419e-05 Co2+ + 0.129292 CTP + 0.000686609 Cu2+ + 0.0886878 L-Cysteine + 0.0253397 DATP + 0.0261638 DCTP + 0.0261638 DGTP + 0.0253397 DTTP + 0.000215957 FAD + 0.00650293 Fe2+ + 0.00756142 Fe3+ + 0.254849 L-Glutamine + 0.254849 L-Glutamate + 0.59329 Glycine + 0.208303 GTP + 47.0666 H2O + 0.0917461 L-Histidine + 0.281354 L-Isoleucine + 0.189029 Potassium + 0.436303 L-Leucine + 0.332324 L-Lysine + 0.148832 L-Methionine + 0.00840103 Magnesium + 0.000215957 5,10-Methylenetetrahydrofolate + 0.000669178 Mn2+ + 9.68419e-05 Menaquinol 8 + 0.00177318 NAD+ + 0.000432883 NADP+ + 0.179414 L-Phenylalanine + 0.214074 L-Proline + 0.000215957 Pyridoxal 5'-phosphate + 0.000215957 Riboflavin + 0.208977 L-Serine + 0.004201 Sulfate + 0.000215957 5,6,7,8-Tetrahydrofolate + 0.000215957 Thiamine diphosphate + 0.245675 L-Threonine + 0.0550478 L-Tryptophan + 0.133541 L-Tyrosine + 0.0968419 Undecaprenyl-diphospho-N-acetylmuramoyl-(N-acetylglucosamine)-L-ala-D-glu-meso-2,6-diaminopimeloyl-D-ala-D-ala + 0.139553 UTP + 0.409798 L-Valine + 0.000330231 Zinc → 52.2462 ADP + 52.2462 H+ + 52.242 Phosphate + 0.749462 Diphosphate in the cytosol. Biomass reaction, no gene assigned.
- 2 Reduced glutathione + S-Sulfo-L-cysteine ⇌ L-Cysteine + Oxidized glutathione + H+ + Sulfite in the cytosol. SCYSSL, no gene assigned.
- (S)-3-Hydroxydodecanoyl-CoA ⇌ H2O + Trans Dodec 2 enoyl CoA in the cytosol. 3 hydroxyacyl CoA dehydratase  3 hydroxydodecanoyl CoA, encoded by WP_074272714.1 or WP_074273020.1.
- Glutaredoxin (oxidized) + 2 Reduced glutathione → Glutaredoxin (reduced) + Oxidized glutathione in the cytosol. Glutaredoxin reductase (EC 1.8.4.2), encoded by WP_074272616.1 or WP_074274992.1.
- Oxidized glutathione + 2 H2O ⇌ 2 Reduced glutathione + Hydrogen peroxide in the extracellular space. Glutathione peroxidase, encoded by WP_074278185.1.
- Acetoacetyl-CoA + H+ + NADH ⇌ NAD+ + S 3 Hydroxybutyryl CoA in the cytosol. 3 hydroxyacyl CoA dehydrogenase  acetoacetyl CoA, encoded by WP_074277667.1.
- S 3 Hydroxybutyryl CoA ⇌ Crotonoyl-CoA + H2O in the cytosol. 3 hydroxyacyl CoA dehydratase  3 hydroxybutanoyl CoA, encoded by WP_074272714.1 or WP_074273020.1.
- 3-Oxohexanoyl-CoA + CoA → Acetyl-CoA + Butanoyl-CoA in the cytosol. 3-ketoacyl-CoA thiolase (EC 2.3.1.9), encoded by WP_074272986.1 or WP_074277493.1 or WP_074279650.1.
- Acetoacetyl-CoA + Acetyl-CoA + H2O → CoA + H+ + Hydroxymethylglutaryl CoA in the cytosol. Hydroxymethylglutaryl CoA synthase (ir) (EC 2.3.3.10), no gene assigned.
- 3-Oxooctanoyl-CoA + CoA → Acetyl-CoA + Hexanoyl-CoA (n-C6:0CoA) in the cytosol. 3-ketoacyl-CoA thiolase (EC 2.3.1.9), encoded by WP_074272986.1 or WP_074279650.1.
- 3-Oxodecanoyl-CoA + CoA → Acetyl-CoA + Octanoyl-CoA (n-C8:0CoA) in the cytosol. 3-ketoacyl-CoA thiolase (EC 2.3.1.9), encoded by WP_074272986.1 or WP_074279650.1.
- 3-Oxododecanoyl-CoA + CoA → Acetyl-CoA + Decanoyl-CoA (n-C10:0CoA) in the cytosol. 3-ketoacyl-CoA thiolase (EC 2.3.1.9), encoded by WP_074272986.1 or WP_074279650.1.
- 3-Oxotetradecanoyl-CoA + CoA → Acetyl-CoA + Dodecanoyl-CoA (n-C12:0CoA) in the cytosol. 3-ketoacyl-CoA thiolase (EC 2.3.1.9), encoded by WP_074272986.1 or WP_074279650.1.
- 3-Oxohexadecanoyl-CoA + CoA → Acetyl-CoA + Tetradecanoyl-CoA (n-C14:0CoA) in the cytosol. 3-ketoacyl-CoA thiolase (EC 2.3.1.9), encoded by WP_074272986.1 or WP_074279650.1.
- H2O + 2-Oxopent-4-enoate → 4-Hydroxy-2-oxopentanoate in the cytosol. OP4ENH3 (EC 4.2.1.80), encoded by WP_074275511.1.
- 4-Hydroxy-2-oxopentanoate → Acetaldehyde + Pyruvate in the cytosol. HOPNTAL3 (EC 4.1.3.39), no gene assigned.
- 3-Phospho-D-glyceroyl phosphate + ADP ⇌ 3-Phospho-D-glycerate + ATP in the cytosol. Phosphoglycerate kinase, encoded by WP_074273140.1.
- L-Glutamate + N-Succinyl-2-L-amino-6-oxoheptanedioate → 2-Oxoglutarate + N-Succinyl-LL-2,6-diaminoheptanedioate in the cytosol. Succinyldiaminopimelate transaminase (EC 2.6.1.17), encoded by WP_074271483.1.